Beta-alanine metabolism in Paenibacillus sp JDR 2
Subsystem of AGORA2 Paenibacillus sp JDR 2, a genome-scale metabolic model of Paenibacillus sp JDR 2, version 2.01. It holds 4 reactions and 4 genes.
Reactions are grouped by the subsystem they have in other AGORA2 strains.

1. Aminobutyraldehyde Dehydrogenase, EC 1.2.1.-, 1.2.1.19, 1.2.1.3
   4-Aminobutanal + H2O + NAD+ → 4-Aminobutanoate + 2 H+ + NADH  (cytoplasm)
   Genes: PJDR2_RS27905 or PJDR2_RS30100 or PJDR2_RS27240
   Rhea 19108; KEGG R02549; MetaNetX MNXR95191

2. 4-Aminobutyraldehyde:nad[c]+ oxidoreductase, EC 1.2.1.3
   4-Aminobutanal + H2O + NADP+ ⇌ 4-Aminobutanoate + 2 H+ + NADPH  (cytoplasm)
   Genes: PJDR2_RS27905 or PJDR2_RS27240 or PJDR2_RS30100
   MetaNetX MNXR14923

3. Aspartate 1-Decarboxylase, EC 4.1.1.11, 4.1.1.15
   L-aspartate + H+ → beta-alanine + CO2  (cytoplasm)
   Genes: PJDR2_RS12440
   Rhea 19500; KEGG R00489; MetaNetX MNXR96077

4. Beta-Aminopropion Aldehyde:NAD+ Oxidoreductase
   beta-Aminopropion aldehyde + H2O + NAD+ → beta-alanine + 2 H+ + NADH  (cytoplasm)
   Genes: PJDR2_RS27240 or PJDR2_RS30100 or PJDR2_RS27905
   MetaNetX MNXR95891